Thiamine diphosphate biosynthesis in Amnibacterium flavum

Class: Cofactor biosynthesis. Proteins placed by automatic annotation (unreviewed entries).

Sub-pathway: thiamine diphosphate from thiamine phosphate
Step 1 of 1: thiamine-phosphate kinase (EC 2.7.4.16). Genes: thiL (DDQ50_06260, A0A2V1HUR3)
  thiamine phosphate + ATP = thiamine diphosphate + ADP [RHEA:15913]
